# C5-Branched dibasic acid metabolism - Thermoleptolyngbya sichuanensis
KEGG pathway theu00660
Organism: Thermoleptolyngbya sichuanensis (Prokaryotes > Bacteria > Cyanobacteriota > Thermoleptolyngbya)
Genes are placed on KEGG's reference pathway by orthology. The organism may not use every step.
Class: Metabolism > Carbohydrate metabolism

[Isoleucine biosynthesis, pyruvate => 2-oxobutanoate (module M00535, partly present)]
1) Pyruvate => (R)-2-Methylmalate. Reaction R07399. No gene is listed for this step.
2) (R)-2-Methylmalate <=> 2-Methylmaleate. (R)-2-Methylmalate <=> 2-Methylmaleate + H2O (R03896, EC 4.2.1.35). Catalysed by 3-isopropylmalate/(R)-2-methylmalate dehydratase large subunit: leuC (HPC62_07350); 3-isopropylmalate/(R)-2-methylmalate dehydratase small subunit: leuD (HPC62_07375).
3) 2-Methylmaleate <=> D-erythro-3-Methylmalate. 2-Methylmaleate + H2O <=> D-erythro-3-Methylmalate (R03898, EC 4.2.1.35). Catalysed by 3-isopropylmalate/(R)-2-methylmalate dehydratase large subunit: leuC; 3-isopropylmalate/(R)-2-methylmalate dehydratase small subunit: leuD.
4) D-erythro-3-Methylmalate <=> 2-Oxobutanoate. 2-Oxobutanoate + CO2 + NADH + H+ <=> D-erythro-3-Methylmalate + NAD+ (R00994, EC 1.1.1.85). Catalysed by 3-isopropylmalate dehydrogenase: leuB (HPC62_10210).

[Further reactions]
- Pyruvate => (S)-2-Acetolactate. (S)-2-Acetolactate + CO2 <=> 2 Pyruvate (R00226, EC 2.2.1.6). Catalysed by acetolactate synthase I/II/III large subunit: HPC62_01160, ilvB (HPC62_07895); acetolactate synthase I/III small subunit: ilvN (HPC62_00420).
- Itaconate <=> Itaconyl-CoA. ATP + Itaconate + CoA <=> ADP + Orthophosphate + Itaconyl-CoA (R02404, EC 6.2.1.5). Catalysed by succinyl-CoA synthetase alpha subunit: HPC62_01350; succinyl-CoA synthetase beta subunit: HPC62_01345.
